1-deoxy-D-xylulose 5-phosphate biosynthesis in Pyramidobacter porci

Class: Metabolic intermediate biosynthesis. Proteins placed by automatic annotation (unreviewed entries).

Sub-pathway: 1-deoxy-D-xylulose 5-phosphate from D-glyceraldehyde 3-phosphate and pyruvate
Step 1 of 1: 1-deoxy-D-xylulose-5-phosphate synthase (EC 2.2.1.7). Genes: dxs (FYJ74_00075, A0A6L5YAE5)
  D-glyceraldehyde 3-phosphate + pyruvate + H(+) = 1-deoxy-D-xylulose 5-phosphate + CO2 [RHEA:12605]
